# Pyrimidine metabolism - Listeria swaminathanii UTK S2-0008
KEGG pathway liwa00240
Organism: Listeria swaminathanii UTK S2-0008
Derived from the reference map by orthology, which does not show that the pathway is active here.
Only part of this genome's gene assignments is listed here.
Class: Metabolism > Nucleotide metabolism

[Reactions]
  Orotate + 5-Phospho-alpha-D-ribose 1-diphosphate <=> Orotidine 5'-phosphate. Orotidine 5'-phosphate + Diphosphate <=> Orotate + 5-Phospho-alpha-D-ribose 1-diphosphate (R01870, EC 2.4.2.10). Catalysed by orotate phosphoribosyltransferase: pyrE (QJV29_009215).
  dTMP => dTDP. ATP + dTMP <=> ADP + dTDP (R02094, EC 2.7.4.9). Catalysed by dTMP kinase: tmk (QJV29_013410).
  Uridine => UMP. ATP + Uridine <=> ADP + UMP (R00964, EC 2.7.1.48). Catalysed by uridine kinase: udk (QJV29_007375).
  Uridine => UMP. UTP + Uridine <=> UDP + UMP (R00967). Catalysed by uridine kinase: udk.
  Uridine => UMP. GTP + Uridine <=> GDP + UMP (R00968, EC 2.7.1.48). Catalysed by uridine kinase: udk.
  Uridine => UMP. ITP + Uridine <=> IDP + UMP (R00970). Catalysed by uridine kinase: udk.
  Uridine => UMP. dGTP + Uridine <=> dGDP + UMP (R01880). Catalysed by uridine kinase: udk.
  Uridine => UMP. dTTP + Uridine <=> dTDP + UMP (R02097). Catalysed by uridine kinase: udk.
  Uridine => UMP. dCTP + Uridine <=> dCDP + UMP (R02327). Catalysed by uridine kinase: udk.
  Uridine => UMP. dUTP + Uridine <=> dUDP + UMP (R02332). Catalysed by uridine kinase: udk.
  dUMP => dUDP. ATP + dUMP <=> ADP + dUDP (R02098, EC 2.7.4.9). Catalysed by dTMP kinase: tmk.
  Cytidine => CMP. ATP + Cytidine <=> ADP + CMP (R00513, EC 2.7.1.48). Catalysed by uridine kinase: udk.
  Cytidine => CMP. UTP + Cytidine <=> UDP + CMP (R00516). Catalysed by uridine kinase: udk.
  Cytidine => CMP. GTP + Cytidine <=> GDP + CMP (R00517, EC 2.7.1.48). Catalysed by uridine kinase: udk.
  Cytidine => CMP. dATP + Cytidine <=> dADP + CMP (R01548). Catalysed by uridine kinase: udk.
  Cytidine => CMP. dGTP + Cytidine <=> dGDP + CMP (R02091). Catalysed by uridine kinase: udk.
  Cytidine => CMP. dCTP + Cytidine <=> dCDP + CMP (R02371). Catalysed by uridine kinase: udk.
  Cytidine => CMP. dUTP + Cytidine <=> dUDP + CMP (R02372). Catalysed by uridine kinase: udk.
